A KEGG organism pathway
Organism: Cucumis melo (muskmelon) (Eukaryotes > Plants > Eudicots > Cucumber family)
The steps and any description are KEGG's general ones. This genome's genes are matched to them by orthology.

[Genes]
- 103494548: chlorophyll a-b binding protein 6A, chloroplastic isoform X1 [K08907]
- 103492384: photosystem I chlorophyll a/b-binding protein 6, chloroplastic isoform X2 [K08908]
- 103488886: chlorophyll a-b binding protein 7, chloroplastic isoform X2 [K08908]
- 103491949: chlorophyll a-b binding protein 8, chloroplastic [K08909]
- 103493999: chlorophyll a-b binding protein P4, chloroplastic [K08910]
- 103487892: photosystem I chlorophyll a/b-binding protein 5, chloroplastic isoform X1 [K08911]
- 103487605: chlorophyll a-b binding protein of LHCII type 1-like [K08912]
- 103489893: chlorophyll a-b binding protein of LHCII type 1-like [K08912]
- 103496313: chlorophyll a-b binding protein of LHCII type 1 [K08912]
- 103484386: chlorophyll a-b binding protein of LHCII type 1 [K08912]
- 103484385: chlorophyll a-b binding protein of LHCII type 1-like [K08912]
- 103500523: chlorophyll a-b binding protein 151, chloroplastic [K08913]
- 103493363: chlorophyll a-b binding protein 13, chloroplastic [K08914]
- 103491174: chlorophyll a-b binding protein CP29.1, chloroplastic-like isoform X1 [K08915]
- 103498611: chlorophyll a-b binding protein CP26, chloroplastic [K08916]
- 103485628: chlorophyll a-b binding protein CP24 10A, chloroplastic [K08917]
- 103493859: chlorophyll a-b binding protein 7, chloroplastic [K14172]

The pathway described above: Photosynthesis - antenna proteins - Cucumis melo (muskmelon)
KEGG pathway cmo00196
Class: Metabolism > Energy metabolism
